Fatty acid beta-oxidation in Mycobacterium scrofulaceum

Class: Lipid metabolism. Proteins placed by automatic annotation (unreviewed entries).

Member: 3-hydroxyacyl-CoA dehydrogenase (EC 1.1.1.35). Genes: BST44_05005 (A0A1X0KK34)
  a (3S)-3-hydroxyacyl-CoA + NAD(+) = a 3-oxoacyl-CoA + NADH + H(+) [RHEA:22432]
Other members. Genes: BST44_06850 (A0A1X0KI97)
